A KEGG organism pathway
Organism: Paralysiella testudinis (Prokaryotes > Bacteria > Betaproteobacteria > Paralysiella)
Projected from a reference pathway through KEGG orthologs, so not all of it need apply to this organism.

Reactions:
* L-Tyrosine <=> 3-(4-Hydroxyphenyl)pyruvate. L-Tyrosine + 2-Oxoglutarate <=> 3-(4-Hydroxyphenyl)pyruvate + L-Glutamate (R00734, EC 2.6.1.57, 2.6.1.9). Catalysed by histidinol-phosphate aminotransferase: JQU52_02140, JQU52_13920; aromatic-amino-acid transaminase: JQU52_07145.
* 5-Carboxymethyl-2-hydroxymuconate <=> 5-Carboxy-2-oxohept-3-enedioate (R04379, EC 5.3.3.10). Catalysed by 5-carboxymethyl-2-hydroxymuconate isomerase: JQU52_06545.
* 4-Hydroxyphenylacetate => 3,4-Dihydroxyphenylacetate. 4-Hydroxyphenylacetate + Oxygen + NADH + H+ <=> 3,4-Dihydroxyphenylacetate + NAD+ + H2O (R02698, EC 1.14.14.9). Catalysed by flavin reductase (NADH): hpaC (JQU52_00055).
* Succinate semialdehyde => Succinate. Succinate semialdehyde + NAD+ + H2O <=> Succinate + NADH + H+ (R00713, EC 1.2.1.16). Catalysed by succinate-semialdehyde dehydrogenase / glutarate-semialdehyde dehydrogenase: JQU52_06900, JQU52_13960.
* Succinate semialdehyde => Succinate. Succinate semialdehyde + NADP+ + H2O <=> Succinate + NADPH + H+ (R00714, EC 1.2.1.16, 1.2.1.79). Catalysed by succinate-semialdehyde dehydrogenase / glutarate-semialdehyde dehydrogenase: JQU52_06900, JQU52_13960.
* 3-Hydroxyphenylacetate => 3,4-Dihydroxyphenylacetate. 3-Hydroxyphenylacetate + Oxygen + NADH + H+ <=> 3,4-Dihydroxyphenylacetate + NAD+ + H2O (R03299, EC 1.14.14.9). Catalysed by flavin reductase (NADH): hpaC.
* 3,4-Dihydroxyphenylethyleneglycol <=> 3,4-Dihydroxymandelaldehyde. 3,4-Dihydroxyphenylethyleneglycol + NAD+ <=> 3,4-Dihydroxymandelaldehyde + NADH + H+ (R04880, EC 1.1.1.1). Catalysed by alcohol dehydrogenase: JQU52_02380; S-(hydroxymethyl)glutathione dehydrogenase / alcohol dehydrogenase: JQU52_02920; alcohol dehydrogenase: JQU52_09055.

Compounds on the reference map, across all species:
Pyruvate; Succinate; L-Tyrosine; Fumarate; Phenol; Acetoacetate; Succinate semialdehyde; 3,4-Dihydroxy-L-phenylalanine; Tyramine; Hydroquinone; Homogentisate; L-Noradrenaline; 2,5-Dihydroxybenzoate; 4-Hydroxyphenylacetate; L-Adrenaline; 4-Coumarate; Dopaquinone; 4-Maleylacetoacetate; 3,5-Diiodo-L-tyrosine; 4-Fumarylacetoacetate; 3,4-Dihydroxyphenylacetate; 3-(4-Hydroxyphenyl)pyruvate; Maleic acid; L-Dopachrome; Thyroxine; Rosmarinate; Maleylpyruvate; N-Methyltyramine; Triiodothyronine; 3-Fumarylpyruvate; 3-Iodo-L-tyrosine; 2-Oxohept-3-enedioate; 4-Chlorophenylacetate; Dopamine; 4-Hydroxyphenylacetaldehyde; (R)-3-(4-Hydroxyphenyl)lactate; 3,4-Dihydroxyphenylacetaldehyde; 3-(3,4-Dihydroxyphenyl)pyruvate; 5-Carboxy-2-oxohept-3-enedioate; 5,6-Dihydroxyindole-2-carboxylate; 5-Carboxymethyl-2-hydroxymuconate; 3-Amino-3-(4-hydroxyphenyl)propanoate; 2-Hydroxy-5-carboxymethylmuconate semialdehyde; 4-(L-Alanin-3-yl)-2-hydroxy-cis,cis-muconate 6-semialdehyde; 5-(L-Alanin-3-yl)-2-hydroxy-cis,cis-muconate 6-semialdehyde; 4-Hydroxyphenylacetyl-CoA; 2-Hydroxy-3-(4-hydroxyphenyl)propenoate; 3,4-Dihydroxyphenylethyleneglycol; 3,4-Dihydroxymandelaldehyde; 5,6-Dihydroxyindole; Indole-5,6-quinone; 3,4-Dihydroxymandelate; 3-Methoxy-4-hydroxyphenylacetaldehyde; Homovanillate; 3-Methoxy-4-hydroxyphenylglycolaldehyde; 3-Methoxy-4-hydroxymandelate; Gentisate aldehyde; 3-Methoxytyramine; L-Metanephrine; L-Normetanephrine; 3-Hydroxyphenylacetate; 3-Methoxy-4-hydroxyphenylethyleneglycol; 4-Hydroxyphenylacetylglutamic acid; p-Hydroxyphenylacetylglycine; 2-Hydroxyhepta-2,4-dienedioate; 2-Carboxy-2,3-dihydro-5,6-dihydroxyindole; 4-Hydroxyphenylethanol; Salidroside; Stizolobate; Stizolobinate; Hordenine; 2,4-Dihydroxyhept-2-enedioate; 3,4-Dihydroxyphenylpropanoate; Cysteinyldopa; Phaeomelanin; Eumelanin; 5,6-Indolequinone-2-carboxylic acid; (R)-3-(3,4-Dihydroxyphenyl)lactate

This pathway is Tyrosine metabolism - Paralysiella testudinis.
KEGG pathway ptes00350
Class: Metabolism > Amino acid metabolism

Related pathways:
* Citrate cycle (TCA cycle); Phenylalanine metabolism; Phenylalanine, tyrosine and tryptophan biosynthesis; Pyruvate metabolism; Dioxin degradation; Butanoate metabolism
